Organism: Emberiza fucata. Proteins placed by automatic annotation (unreviewed entries).

Member: prostaglandin-E synthase (EC 5.3.99.3). Genes: Ptges2 (EMBFUC_R04503, A0A7K4VF23)
  prostaglandin H2 = prostaglandin E2 [RHEA:12893]
  prostaglandin H2 = (12S)-hydroxy-(5Z,8E,10E)-heptadecatrienoate + malonaldehyde [RHEA:48644]
Member. Genes: Ptgs1 (EMBFUC_R07376, A0A7K4V4C4)
  (9Z,12Z)-octadecadienoate + AH2 + O2 = (9R)-hydroxy-(10E,12Z)-octadecadienoate + A + H2O [RHEA:75447]
  (9Z,12Z)-octadecadienoate + AH2 + O2 = (9S)-hydroxy-(10E,12Z)-octadecadienoate + A + H2O [RHEA:75459]
  (9Z,12Z)-octadecadienoate + AH2 + O2 = (13S)-hydroxy-(9Z,11E)-octadecadienoate + A + H2O [RHEA:75451]
  (9Z,12Z)-octadecadienoate + AH2 + O2 = (13R)-hydroxy-(9Z,11E)-octadecadienoate + A + H2O [RHEA:75455]

Pathway: prostaglandin biosynthesis (lipid metabolism) in Emberiza fucata.
